Organism: Sandaracinobacter neustonicus. Proteins placed by automatic annotation (unreviewed entries).

Member: L-erythrulose-1-phosphate isomerase (EC 5.3.1.33). Genes: tpiA (FJQ54_13580, A0A501XG36)
  L-erythrulose 1-phosphate = D-erythrulose 4-phosphate [RHEA:49588]

Pathway: erythritol degradation (carbohydrate metabolism) in Sandaracinobacter neustonicus.
